Organism: Planococcus rifietoensis. Proteins placed by automatic annotation (unreviewed entries).

Sub-pathway: spermidine from putrescine
Step 1 of 1: spermidine synthase (EC 2.5.1.16). Genes: speE (AUC31_13880, A0A0U2QAR2)
  S-adenosyl 3-(methylsulfanyl)propylamine + putrescine = S-methyl-5'-thioadenosine + spermidine + H(+) [RHEA:12721]

Pathway: spermidine biosynthesis (amine and polyamine biosynthesis) in Planococcus rifietoensis.
